Target: A6HEW4
Organism: Rattus norvegicus (translated from human by orthology)
Identifier: A6HEW4

Regulation collected from pathway and interaction resources:
- Rps6ka5 acts on A6HEW4 [HPRD, PhosphoPoint; PMID 10469656, 15010469]
- Brd2 (Bromodomain-containing protein 2) acts on A6HEW4 [HPRD, PhosphoPoint; PMID 14731392]
- Stk4 acts on A6HEW4 [dbPTM; PMID 12757711]
- A6HC66 regulates transcription of A6HEW4 [HTRIdb; PMID 19828020]
- Foxp3 regulates transcription of A6HEW4 [HTRIdb; PMID 20554955]